Organism: Kitasatospora gansuensis. Proteins placed by automatic annotation (unreviewed entries).

Sub-pathway: dUMP from dCTP
Step 1 of 1: dCTP deaminase (dUMP-forming) (EC 3.5.4.30). Genes: dcd (F4556_003218, A0A7W7WHZ7)
  dCTP + 2 H2O = dUMP + NH4(+) + diphosphate [RHEA:19205]

Sub-pathway: dUMP from dCTP (dUTP route)
Step 2 of 2: dUTP diphosphatase (EC 3.6.1.23). Genes: dut (F4556_002013, A0A7W7SAV1)
  dUTP + H2O = dUMP + diphosphate + H(+) [RHEA:10248]

Pathway: dUMP biosynthesis (pyrimidine metabolism) in Kitasatospora gansuensis.
